Cofactor biosyntheses

Organism: Nelumbo nucifera
Source: Plant Reactome R-NNU-2867929

Inferred computationally, by protein orthology, from the curated rice pathway; names of forms and residue numbers follow that pathway's proteins.

Parent pathway: Metabolism and regulation
Contains the pathways:
- Ascorbate biosynthesis
- Biotin biosynthesis II
- Chlorophyll a biosynthesis I
- Chlorophyll a biosynthesis II
- Chlorophyll cycle
- Flavin biosynthesis
- Folate polyglutamylation I
- Folate polyglutamylation II
- Gamma-glutamyl cycle
- Glutathione biosynthesis
- Glutathione redox reactions I
- Glutathione redox reactions II
- Methylerythritol phosphate pathway
- NAD biosynthesis I (from aspartate)
- Pantothenate and coenzyme A biosynthesis III
- Pantothenate biosynthesis I
- Pantothenate biosynthesis II
- Pantothenate biosynthesis III
- Phylloquinone biosynthesis
- Pyridoxal 5'-phosphate biosynthesis
- Pyridoxal 5'-phosphate salvage pathway
- Tetrahydrofolate biosynthesis I
- Tetrahydrofolate biosynthesis II
- Tetrapyrrole biosynthesis I
- Thiamine biosynthesis
- Vitamin E biosynthesis

Members (sub-pathways included) (118): NNU_00172-RA, NNU_00450-RA, NNU_00457-RA, NNU_00649-RA, NNU_00684-RA, NNU_00931-RA, NNU_00974-RA, NNU_01019-RA, NNU_01206-RA, NNU_01355-RA, NNU_01370-RA, NNU_01528-RA, NNU_01758-RA, NNU_01961-RA, NNU_01963-RA, NNU_02110-RA, NNU_02236-RA, NNU_02238-RA, NNU_02445-RA, NNU_02662-RA, NNU_02950-RA, NNU_03336-RA, NNU_03672-RA, NNU_03927-RA, NNU_04086-RA, NNU_04359-RA, NNU_04375-RA, NNU_04447-RA, NNU_05319-RA, NNU_05399-RA, NNU_05467-RA, NNU_06072-RA, NNU_06094-RA, NNU_06098-RA, NNU_06869-RA, NNU_07204-RA, NNU_07278-RA, NNU_07724-RA, NNU_07957-RA, NNU_08123-RA, NNU_08703-RA, NNU_08709-RA, NNU_08749-RA, NNU_09342-RA, NNU_09485-RA, NNU_09676-RA, NNU_09848-RA, NNU_09849-RA, NNU_09980-RA, NNU_09983-RA, NNU_10101-RA, NNU_10361-RA, NNU_10931-RA, NNU_11089-RA, NNU_11310-RA, NNU_11550-RA, NNU_11680-RA, NNU_12163-RA, NNU_12536-RA, NNU_12622-RA, NNU_12660-RA, NNU_12994-RA, NNU_13090-RA, NNU_13498-RA, NNU_13847-RA, NNU_14310-RA, NNU_14325-RA, NNU_14768-RA, NNU_14786-RA, NNU_15120-RA, NNU_15442-RA, NNU_15982-RA, NNU_16154-RA, NNU_16156-RA, NNU_16311-RA, NNU_16383-RA, NNU_16756-RA, NNU_17132-RA, NNU_17134-RA, NNU_17219-RA, NNU_17270-RA, NNU_17283-RA, NNU_18002-RA, NNU_18110-RA, NNU_18691-RA, NNU_18700-RA, NNU_18808-RA, NNU_18998-RA, NNU_19365-RA, NNU_19476-RA, NNU_19583-RA, NNU_20404-RA, NNU_20465-RA, NNU_20578-RA, NNU_20771-RA, NNU_21000-RA, NNU_21041-RA, NNU_21411-RA, NNU_21440-RA, NNU_21588-RA, NNU_22236-RA, NNU_22265-RA, NNU_22397-RA, NNU_22562-RA, NNU_22636-RA, NNU_22951-RA, NNU_23434-RA, NNU_23447-RA, NNU_23527-RA, NNU_23812-RA, NNU_23816-RA, NNU_23835-RA, NNU_24130-RA, NNU_24530-RA, NNU_25215-RA, NNU_25678-RA, NNU_25700-RA, NNU_25789-RA